Regulon: Medtr3g077750 targets (part 1 of 3)
Species: Medicago truncatula
Database: PlantRegMap
Method: promoter scan with the factor's binding motif, no further support

Genes with the motif in their promoter (5764):
Medtr1g090035, Medtr2g090815, Medtr5g090160, Medtr3g091350, Medtr5g006400, Medtr4g119620, Medtr7g017100, Medtr1g045130, Medtr6g043280, Medtr4g086090, Medtr8g028845, Medtr7g023800, Medtr6g088245, Medtr1g062300, Medtr1g068930, Medtr2g030490, Medtr2g076740, Medtr5g069900, Medtr3g067630, Medtr8g071220, Medtr3g019320, Medtr1g070000, Medtr7g017170, Medtr4g134640, Medtr4g046707,
Medtr6g013890, Medtr5g038225, Medtr3g013710, Medtr4g128290, Medtr8g089110, Medtr2g033820, Medtr3g107995, Medtr8g007320, Medtr3g096300, Medtr6g065540, Medtr3g052710, Medtr6g036500, Medtr3g118510, Medtr1g050985, Medtr7g103850, Medtr1g116947, Medtr4g092830, Medtr7g028475, Medtr4g129020, Medtr3g456060, Medtr4g023690, Medtr6g070890, Medtr1g057320, Medtr4g094245, Medtr2g017530,
Medtr7g056460, Medtr7g011345, Medtr2g099840, Medtr3g035480, Medtr4g125630, Medtr1g037550, Medtr8g011570, Medtr1g086660, Medtr1g061940, Medtr8g019450, Medtr4g119380, Medtr5g032030, Medtr4g072160, Medtr5g081160, Medtr8g052205, Medtr5g092580, Medtr7g010300, Medtr6g027680, Medtr3g034220, Medtr2g030100, Medtr4g123040, Medtr3g085830, Medtr2g449870, Medtr1g105410, Medtr4g084750,
Medtr7g114410, Medtr1g021945, Medtr1g085090, Medtr1g019285, Medtr7g076885, Medtr3g107820, Medtr8g060550, Medtr4g082265, Medtr2g028830, Medtr3g101450, Medtr0028s0240, Medtr4g124390, Medtr0115s0020, Medtr7g108535, Medtr4g121880, Medtr4g088840, Medtr3g084470, Medtr2g102435, Medtr2g030480, Medtr2g022250, Medtr4g129300, Medtr5g020745, Medtr8g028630, Medtr6g072530, Medtr8g027100,
Medtr4g114540, Medtr8g023250, Medtr1g022045, Medtr4g133945, Medtr2g450510, Medtr1g007620, Medtr7g091140, Medtr3g069620, Medtr1g026290, Medtr1g037340, Medtr2g029740, Medtr3g097490, Medtr6g006190, Medtr7g079840, Medtr8g006600, Medtr7g111120, Medtr5g066900, Medtr0004s0230, Medtr5g037920, Medtr1g009780, Medtr1g037160, Medtr7g046430, Medtr4g103780, Medtr3g050790, Medtr2g084565,
Medtr1g055425, Medtr3g091560, Medtr5g012150, Medtr3g037420, Medtr7g083200, Medtr2g063863, Medtr5g092520, Medtr7g032470, Medtr7g107710, Medtr4g081370, Medtr2g012670, Medtr7g103260, Medtr8g006575, Medtr1g106790, Medtr1g074020, Medtr7g015240, Medtr3g435180, Medtr7g056367, Medtr1g107375, Medtr8g470050, Medtr3g062640, Medtr2g069470, Medtr3g109480, Medtr0690s0010, Medtr7g050490,
Medtr5g076505, Medtr5g019750, Medtr2g062810, Medtr5g057670, Medtr2g076060, Medtr7g033640, Medtr8g096380, Medtr8g073260, Medtr7g074020, Medtr3g086120, Medtr7g078600, Medtr4g127420, Medtr7g056640, Medtr6g038230, Medtr6g017320, Medtr1g109160, Medtr3g072560, Medtr8g076770, Medtr6g071140, Medtr8g007585, Medtr3g085600, Medtr8g470990, Medtr3g464630, Medtr6g082940, Medtr2g013880,
Medtr4g415380, Medtr4g075030, Medtr2g023020, Medtr0137s0040, Medtr8g011380, Medtr7g011570, Medtr7g022680, Medtr4g016510, Medtr3g110200, Medtr8g012380, Medtr5g089900, Medtr4g068570, Medtr7g053380, Medtr4g046740, Medtr7g050480, Medtr2g087820, Medtr1g053905, Medtr7g058520, Medtr3g088440, Medtr1g067650, Medtr1g066900, Medtr0238s0020, Medtr3g074610, Medtr6g055360, Medtr1g041395,
Medtr4g111840, Medtr4g118720, Medtr0122s0020, Medtr4g112590, Medtr1g063260, Medtr2g079780, Medtr3g116100, Medtr5g037600, Medtr1g050415, Medtr4g114050, Medtr0019s0210, Medtr4g106380, Medtr8g471140, Medtr3g104880, Medtr2g094930, Medtr2g006820, Medtr5g010940, Medtr2g100780, Medtr3g094630, Medtr2g047875, Medtr1g484830, Medtr3g063340, Medtr6g005645, Medtr7g113050, Medtr7g033100,
Medtr8g032440, Medtr4g030790, Medtr7g110180, Medtr4g069880, Medtr4g036505, Medtr2g046800, Medtr4g094352, Medtr7g035425, Medtr4g083660, Medtr6g005470, Medtr8g088080, Medtr6g074750, Medtr6g042610, Medtr7g114970, Medtr4g074230, Medtr2g012630, Medtr8g072330, Medtr5g098940, Medtr4g023500, Medtr8g102160, Medtr1g071090, Medtr7g070150, Medtr2g084270, Medtr5g071340, Medtr3g096200,
Medtr4g127550, Medtr8g009067, Medtr6g069200, Medtr6g018720, Medtr6g045183, Medtr7g086380, Medtr4g107210, Medtr7g089240, Medtr5g081120, Medtr2g041670, Medtr3g101440, Medtr3g054320, Medtr7g108080, Medtr8g027860, Medtr8g099840, Medtr6g065470, Medtr0007s0310, Medtr7g089440, Medtr5g095270, Medtr5g022710, Medtr5g080330, Medtr8g012970, Medtr2g105130, Medtr2g084855, Medtr6g092890,
Medtr1g041210, Medtr1g022480, Medtr5g095130, Medtr8g010110, Medtr3g091860, Medtr8g079420, Medtr3g109925, Medtr8g099180, Medtr3g014705, Medtr1g047730, Medtr7g065920, Medtr2g062380, Medtr6g043240, Medtr8g104200, Medtr1g025920, Medtr4g097940, Medtr5g055165, Medtr2g008200, Medtr1g109500, Medtr4g093870, Medtr2g081350, Medtr7g068630, Medtr0506s0040, Medtr2g437840, Medtr1g007540,
Medtr0004s0510, Medtr8g046050, Medtr4g102440, Medtr7g115070, Medtr6g018980, Medtr2g022560, Medtr1778s0010, Medtr1g042790, Medtr8g088560, Medtr2g089785, Medtr3g112220, Medtr5g020480, Medtr4g068240, Medtr7g011820, Medtr7g112600, Medtr4g079290, Medtr7g058780, Medtr1g025490, Medtr4g051640, Medtr7g113100, Medtr1g116050, Medtr1g075100, Medtr3g072367, Medtr4g088110, Medtr4g082140,
Medtr1g094075, Medtr2g054130, Medtr8g087510, Medtr8g042410, Medtr3g093720, Medtr4g082820, Medtr2g449790, Medtr8g102460, Medtr8g020780, Medtr7g025520, Medtr2g105720, Medtr1g094930, Medtr3g084340, Medtr6g033600, Medtr5g069050, Medtr8g008720, Medtr8g086610, Medtr1g050432, Medtr5g070450, Medtr7g084480, Medtr8g107410, Medtr8g010050, Medtr2g095420, Medtr3g114070, Medtr0492s0030,
Medtr0110s0010, Medtr7g065940, Medtr4g084000, Medtr4g049790, Medtr5g074870, Medtr3g110870, Medtr1g096860, Medtr3g073480, Medtr6g084380, Medtr7g111930, Medtr6g015395, Medtr6g084240, Medtr2g437260, Medtr6g464100, Medtr3g463150, Medtr1g017850, Medtr4g461060, Medtr2g042900, Medtr1g075780, Medtr0716s0020, Medtr4g124160, Medtr2g082510, Medtr2g038500, Medtr4g071710, Medtr6g011200,
Medtr5g062030, Medtr0027s0200, Medtr7g099560, Medtr6g478010, Medtr5g085390, Medtr1g050428, Medtr4g014890, Medtr2g032700, Medtr4g101700, Medtr2g036780, Medtr1g088710, Medtr7g065690, Medtr3g014650, Medtr1g093310, Medtr1g103830, Medtr2g045010, Medtr8g012795, Medtr4g035430, Medtr1g012650, Medtr2g061030, Medtr1g087740, Medtr5g016200, Medtr8g068550, Medtr1g102870, Medtr2g036350,
Medtr3g112090, Medtr1g025720, Medtr6g079470, Medtr5g072140, Medtr7g014950, Medtr7g005940, Medtr7g034605, Medtr7g109200, Medtr3g063050, Medtr3g091550, Medtr1g102030, Medtr2g023900, Medtr8g099780, Medtr7g114370, Medtr8g461690, Medtr8g098500, Medtr4g005110, Medtr6g013910, Medtr1g045510, Medtr8g036035, Medtr6g078590, Medtr3g056685, Medtr8g064440, Medtr2g450660, Medtr1g101440,
Medtr2g098240, Medtr2g094420, Medtr7g044675, Medtr5g018510, Medtr4g012610, Medtr7g108520, Medtr2g078020, Medtr1g061050, Medtr1g080310, Medtr1g081910, Medtr1g045380, Medtr2g092980, Medtr5g092670, Medtr3g464080, Medtr6g076060, Medtr6g048900, Medtr1g045870, Medtr4g017680, Medtr2g037855, Medtr3g103210, Medtr4g011370, Medtr7g011980, Medtr4g113210, Medtr5g018520, Medtr4g008170,
Medtr7g094360, Medtr8g461970, Medtr8g083220, Medtr4g011790, Medtr7g029510, Medtr0672s0010, Medtr6g090405, Medtr7g082990, Medtr2g036730, Medtr1g069185, Medtr8g095090, Medtr4g080797, Medtr4g112370, Medtr8g028520, Medtr8g089975, Medtr4g014060, Medtr0053s0020, Medtr4g107460, Medtr7g062120, Medtr8g469980, Medtr2g096530, Medtr4g046870, Medtr4g036105, Medtr2g437560, Medtr2g078530,
Medtr1g098737, Medtr7g116210, Medtr3g013750, Medtr5g023210, Medtr3g108805, Medtr5g029740, Medtr5g054690, Medtr6g053240, Medtr1g041245, Medtr8g445970, Medtr3g449620, Medtr4g033025, Medtr5g044060, Medtr2g102283, Medtr4g010270, Medtr3g030980, Medtr3g043900, Medtr0011s0330, Medtr2g054730, Medtr3g005340, Medtr2g449880, Medtr8g028450, Medtr5g094960, Medtr7g407080, Medtr0886s0010,
Medtr1g015120, Medtr6g038520, Medtr2g436310, Medtr0202s0040, Medtr8g467450, Medtr5g072810, Medtr1g038280, Medtr3g113050, Medtr2g066270, Medtr8g011320, Medtr1g092750, Medtr7g090170, Medtr5g033630, Medtr2g071700, Medtr1g007325, Medtr2g048510, Medtr8g028060, Medtr2g025230, Medtr3g087325, Medtr4g061110, Medtr2g076140, Medtr8g058630, Medtr1g024820, Medtr7g406840, Medtr1g098960,
Medtr1g105305, Medtr7g037420, Medtr2g007510, Medtr8g103730, Medtr8g061350, Medtr7g068160, Medtr8g015950, Medtr4g131350, Medtr1g048000, Medtr3g098930, Medtr1g046250, Medtr8g068845, Medtr5g041300, Medtr4g005750, Medtr1g072470, Medtr3g434990, Medtr4g019840, Medtr3g111630, Medtr2g026650, Medtr4g005050, Medtr8g009980, Medtr7g026770, Medtr4g083995, Medtr5g008900, Medtr8g013650,
Medtr7g417710, Medtr6g008680, Medtr3g048785, Medtr7g072720, Medtr7g029335, Medtr3g007900, Medtr3g010330, Medtr4g028830, Medtr4g087670, Medtr6g045353, Medtr4g037470, Medtr7g017270, Medtr8g088210, Medtr3g037210, Medtr7g087180, Medtr1g040020, Medtr5g021780, Medtr2g059035, Medtr2g038680, Medtr7g032820, Medtr5g021760, Medtr1g057450, Medtr4g071143, Medtr0446s0020, Medtr1g075230,
Medtr4g088320, Medtr6g034230, Medtr4g023780, Medtr0303s0010, Medtr1g015073, Medtr1g041515, Medtr3g056013, Medtr4g048210, Medtr2g022210, Medtr4g051605, Medtr5g032820, Medtr4g022430, Medtr1g108270, Medtr8g094665, Medtr4g117890, Medtr7g106690, Medtr6g034580, Medtr0038s0060, Medtr7g114790, Medtr4g078555, Medtr4g116930, Medtr4g093670, Medtr0155s0010, Medtr1g086980, Medtr2g080220,
Medtr1g047490, Medtr2g042310, Medtr1g041565, Medtr1g067640, Medtr2g005600, Medtr2g102080, Medtr6g053790, Medtr8g031870, Medtr1g086500, Medtr8g023500, Medtr3g052540, Medtr1g037650, Medtr8g464260, Medtr5g010560, Medtr3g034650, Medtr4g097920, Medtr8g007230, Medtr6g053030, Medtr5g068760, Medtr3g058240, Medtr2g070600, Medtr6g055010, Medtr4g012720, Medtr1g076890, Medtr2g070150,
Medtr2g037880, Medtr2g103740, Medtr5g095140, Medtr4g113260, Medtr7g087200, Medtr2g034560, Medtr1g068835, Medtr4g034810, Medtr2g103440, Medtr4g099000, Medtr3g056410, Medtr8g059125, Medtr6g027900, Medtr6g069150, Medtr2g042610, Medtr0566s0010, Medtr5g090850, Medtr5g464730, Medtr8g073130, Medtr1g090930, Medtr6g043090, Medtr3g465790, Medtr3g053220, Medtr1g053790, Medtr3g023940,
Medtr3g435540, Medtr4g038340, Medtr5g011380, Medtr2g029300, Medtr4g090910, Medtr3g107520, Medtr1g023170, Medtr4g115460, Medtr4g058550, Medtr4g080773, Medtr6g074650, Medtr1g111090, Medtr7g024530, Medtr7g085180, Medtr7g061090, Medtr2g005930, Medtr3g030960, Medtr4g108890, Medtr0022s0300, Medtr3g099590, Medtr2g037475, Medtr6g092150, Medtr8g079940, Medtr2g009733, Medtr7g007340,
Medtr6g078190, Medtr4g088755, Medtr3g116030, Medtr1g088895, Medtr5g086690, Medtr0170s0050, Medtr6g015780, Medtr4g013200, Medtr0009s0020, Medtr8g094930, Medtr1g116380, Medtr0249s0070, Medtr5g013550, Medtr5g082770, Medtr1g072280, Medtr5g071865, Medtr8g039980, Medtr5g033300, Medtr5g088435, Medtr1g041615, Medtr2g038420, Medtr3g085440, Medtr1g095440, Medtr7g095410, Medtr7g007010,
Medtr3g076610, Medtr4g021470, Medtr5g091220, Medtr8g012895, Medtr7g095390, Medtr3g098810, Medtr1g020080, Medtr5g038190, Medtr8g010580, Medtr3g041700, Medtr3g008370, Medtr5g073620, Medtr6g004220, Medtr4g012780, Medtr1g083450, Medtr2g087282, Medtr4g046013, Medtr8g099005, Medtr8g107470, Medtr0049s0070, Medtr5g057335, Medtr2g086910, Medtr6g038200, Medtr1g069460, Medtr4g116620,
Medtr7g101180, Medtr5g031310, Medtr1g077960, Medtr3g104290, Medtr3g083640, Medtr5g080960, Medtr6g033675, Medtr6g051915, Medtr7g088350, Medtr4g113270, Medtr4g016400, Medtr4g094432, Medtr3g070470, Medtr2g083380, Medtr6g045260, Medtr7g058720, Medtr7g068260, Medtr1g050765, Medtr8g094200, Medtr1g048080, Medtr1g041150, Medtr2g033485, Medtr3g055240, Medtr8g447220, Medtr7g112620,
Medtr6g466000, Medtr6g090290, Medtr5g083760, Medtr0497s0040, Medtr5g063760, Medtr4g087350, Medtr0083s0110, Medtr1g074130, Medtr2g035105, Medtr5g044140, Medtr7g112150, Medtr4g027435, Medtr8g012605, Medtr1g071120, Medtr8g102610, Medtr0202s0070, Medtr4g033155, Medtr3g097350, Medtr1g072110, Medtr1g106065, Medtr5g094610, Medtr3g466360, Medtr5g089460, Medtr4g478190, Medtr4g116320,
Medtr3g062510, Medtr7g024330, Medtr4g110100, Medtr4g087540, Medtr7g100820, Medtr4g134560, Medtr2g037300, Medtr6g016860, Medtr4g045913, Medtr5g085990, Medtr1g022960, Medtr2g100330, Medtr5g014840, Medtr5g010460, Medtr8g015010, Medtr8g022750, Medtr8g020590, Medtr1g058350, Medtr0064s0160, Medtr4g081310, Medtr7g115190, Medtr4g131850, Medtr7g116230, Medtr5g076210, Medtr5g007840,
Medtr8g066310, Medtr1g052955, Medtr5g070670, Medtr4g033215, Medtr6g015695, Medtr4g132540, Medtr6g071410, Medtr5g091920, Medtr4g016720, Medtr1g113760, Medtr1g012620, Medtr2g096475, Medtr1g040395, Medtr1g011280, Medtr2g087000, Medtr8g070105, Medtr0071s0010, Medtr6g082370, Medtr3g464000, Medtr4g133300, Medtr8g079410, Medtr1g096000, Medtr3g086980, Medtr7g017607, Medtr4g109100,
Medtr3g095240, Medtr4g082280, Medtr4g082990, Medtr6g081410, Medtr8g469120, Medtr0175s0020, Medtr6g071330, Medtr4g007970, Medtr6g032885, Medtr0019s0310, Medtr5g012940, Medtr4g124850, Medtr6g084035, Medtr5g084460, Medtr4g060510, Medtr5g091100, Medtr3g065130, Medtr4g094208, Medtr5g027050, Medtr2g094130, Medtr3g104840, Medtr8g075655, Medtr4g107320, Medtr1g108510, Medtr1g053800,
Medtr8g011120, Medtr1g090773, Medtr2g461670, Medtr4g088495, Medtr1g071130, Medtr8g005040, Medtr8g087320, Medtr7g007680, Medtr3g116440, Medtr2g026565, Medtr0652s0020, Medtr8g014290, Medtr0254s0030, Medtr4g094595, Medtr4g053550, Medtr3g098290, Medtr8g468720, Medtr3g019650, Medtr3g097015, Medtr3g102760, Medtr8g466800, Medtr6g048190, Medtr7g081270, Medtr4g032680, Medtr8g101260,
Medtr6g013440, Medtr2g461180, Medtr6g048810, Medtr3g009300, Medtr1g054715, Medtr4g013355, Medtr1g082290, Medtr3g115680, Medtr8g074360, Medtr3g067745, Medtr7g064800, Medtr5g084660, Medtr7g068250, Medtr6g088685, Medtr4g075520, Medtr7g065660, Medtr7g017525, Medtr8g018480, Medtr8g028900, Medtr3g466390, Medtr4g088965, Medtr8g092290, Medtr8g072600, Medtr2g086150, Medtr6g088865,
Medtr2g078670, Medtr6g034725, Medtr3g105250, Medtr1g086160, Medtr5g040650, Medtr4g082830, Medtr6g014220, Medtr8g066730, Medtr4g053260, Medtr6g071595, Medtr3g071960, Medtr8g091710, Medtr1g032570, Medtr7g046350, Medtr5g039110, Medtr4g100800, Medtr5g084755, Medtr3g070220, Medtr7g029075, Medtr2g021980, Medtr3g070490, Medtr8g042100, Medtr4g050120, Medtr7g090210, Medtr4g007410,
Medtr6g016330, Medtr5g034080, Medtr8g105830, Medtr4g057850, Medtr2g044630, Medtr5g025050, Medtr3g037720, Medtr2g080180, Medtr5g074800, Medtr8g098995, Medtr2g084000, Medtr2g084505, Medtr4g100770, Medtr2g028380, Medtr3g113130, Medtr3g080800, Medtr3g064390, Medtr3g081410, Medtr6g049080, Medtr4g011480, Medtr2g097540, Medtr7g056313, Medtr3g055070, Medtr4g097570, Medtr3g114845,
Medtr5g004720, Medtr2g071870, Medtr7g085080, Medtr7g056613, Medtr5g488180, Medtr4g070240, Medtr5g091210, Medtr4g130400, Medtr0003s0430, Medtr3g452120, Medtr4g006710, Medtr7g117545, Medtr8g464510, Medtr4g064907, Medtr1g019590, Medtr2g027210, Medtr4g130880, Medtr3g097560, Medtr2g012570, Medtr6g012620, Medtr1g116205, Medtr0464s0010, Medtr3g095780, Medtr7g118270, Medtr8g032820,
Medtr5g020160, Medtr8g077010, Medtr5g009870, Medtr2g103330, Medtr6g015980, Medtr3g455900, Medtr8g012615, Medtr6g042660, Medtr4g106700, Medtr3g109948, Medtr4g101190, Medtr2g077940, Medtr2g008170, Medtr4g007770, Medtr8g103820, Medtr6g015370, Medtr8g061010, Medtr1g009040, Medtr6g022080, Medtr8g101490, Medtr1g092460, Medtr3g107860, Medtr7g052620, Medtr2g093250, Medtr2g043470,
Medtr4g084070, Medtr3g109930, Medtr3g061640, Medtr8g464570, Medtr5g093580, Medtr8g022820, Medtr4g097640, Medtr1g047940, Medtr3g011770, Medtr4g056380, Medtr5g063040, Medtr2g437730, Medtr3g063110, Medtr7g112410, Medtr7g067990, Medtr3g450150, Medtr3g031110, Medtr6g065130, Medtr4g118380, Medtr5g074630, Medtr1g083830, Medtr5g042100, Medtr1g049270, Medtr5g062890, Medtr8g101520,
Medtr4g057795, Medtr1g105160, Medtr3g015690, Medtr1g029670, Medtr7g450790, Medtr7g068470, Medtr5g079130, Medtr3g116720, Medtr1g026920, Medtr7g082950, Medtr6g005670, Medtr4g100830, Medtr8g469430, Medtr5g030430, Medtr8g432550, Medtr4g127310, Medtr3g084510, Medtr1g086095, Medtr0019s0100, Medtr6g071110, Medtr3g112050, Medtr7g031800, Medtr2g093060, Medtr8g040940, Medtr2g028920,
Medtr3g103970, Medtr3g026280, Medtr5g022490, Medtr1g081665, Medtr3g069050, Medtr5g080680, Medtr5g026680, Medtr8g078250, Medtr8g102800, Medtr6g088780, Medtr8g464480, Medtr6g009200, Medtr1g114050, Medtr1g087015, Medtr6g053720, Medtr1g051590, Medtr4g106515, Medtr8g026990, Medtr8g059570, Medtr8g101740, Medtr1g094770, Medtr1g054565, Medtr3g033380, Medtr8g077160, Medtr2g058545,
Medtr1g037740, Medtr2g019990, Medtr1g045065, Medtr1g114010, Medtr7g104170, Medtr8g070690, Medtr1g053965, Medtr7g070450, Medtr7g074935, Medtr3g104000, Medtr2g032690, Medtr1g084000, Medtr1g086890, Medtr2g019320, Medtr1g100687, Medtr1g090300, Medtr2g072400, Medtr2g019750, Medtr3g449240, Medtr1g055355, Medtr4g049300, Medtr5g023760, Medtr3g060680, Medtr7g034100, Medtr5g055520,
Medtr4g028680, Medtr0015s0130, Medtr8g042710, Medtr3g117990, Medtr7g044880, Medtr5g029240, Medtr2g044830, Medtr1g025620, Medtr8g103870, Medtr4g045687, Medtr5g017640, Medtr8g023640, Medtr2g090175, Medtr2g450270, Medtr6g072492, Medtr2g105190, Medtr6g091600, Medtr8g007330, Medtr8g028490, Medtr6g087760, Medtr6g082270, Medtr5g029620, Medtr3g032740, Medtr3g078120, Medtr2g091360,
Medtr4g027415, Medtr8g106870, Medtr4g108060, Medtr7g068540, Medtr6g014200, Medtr3g029750, Medtr6g078450, Medtr1g095620, Medtr7g013900, Medtr3g097010, Medtr8g074270, Medtr4g123850, Medtr3g111150, Medtr5g012460, Medtr1g083900, Medtr5g024340, Medtr6g465850, Medtr6g006300, Medtr1g074040, Medtr1g050710, Medtr8g105970, Medtr4g076090, Medtr5g019165, Medtr7g104650, Medtr6g472150,
Medtr4g007240, Medtr8g079010, Medtr3g024110, Medtr0302s0030, Medtr1g072550, Medtr8g107050, Medtr5g076370, Medtr5g017050, Medtr1g111480, Medtr0173s0010, Medtr8g099105, Medtr1g096730, Medtr4g079190, Medtr5g025750, Medtr8g058070, Medtr5g054900, Medtr5g020820, Medtr2g073670, Medtr1g050430, Medtr6g071425, Medtr2g011940, Medtr1g052865, Medtr7g038720, Medtr5g006360, Medtr8g466170,
Medtr5g098660, Medtr5g044090, Medtr5g075750, Medtr5g091250, Medtr5g005640, Medtr4g030200, Medtr6g033510, Medtr4g075570, Medtr4g095700, Medtr6g037060, Medtr8g016020, Medtr4g051000, Medtr8g006970, Medtr4g064813, Medtr5g016510, Medtr4g080787, Medtr8g076080, Medtr4g104770, Medtr7g018270, Medtr7g044770, Medtr5g058740, Medtr2g081590, Medtr2g026160, Medtr1g112310, Medtr7g047620,
Medtr7g070470, Medtr2g036810, Medtr4g023200, Medtr4g128540, Medtr1g067460, Medtr8g076820, Medtr3g450850, Medtr4g044297, Medtr0001s0430, Medtr2g037980, Medtr2g024310, Medtr2g061620, Medtr2g010050, Medtr8g091265, Medtr3g012450, Medtr3g105325, Medtr1g097220, Medtr3g052160, Medtr3g086240, Medtr4g079180, Medtr6g008210, Medtr4g096820, Medtr5g015180, Medtr5g021290, Medtr4g104940,
Medtr8g028795, Medtr3g467210, Medtr2g084410, Medtr1g108420, Medtr7g022060, Medtr2g071930, Medtr8g080900, Medtr4g123480, Medtr1g095650, Medtr1g025190, Medtr2g030905, Medtr5g012530, Medtr2g071850, Medtr8g102330, Medtr7g009540, Medtr4g008110, Medtr1g062940, Medtr4g094715, Medtr4g067020, Medtr4g115320, Medtr5g087070, Medtr4g102510, Medtr2g028365, Medtr3g058250, Medtr8g463380,
Medtr2g036063, Medtr7g055590, Medtr2g045100, Medtr8g100155, Medtr6g036790, Medtr7g445250, Medtr8g062110, Medtr1g116390, Medtr6g034190, Medtr7g032425, Medtr0005s0130, Medtr5g043930, Medtr8g089900, Medtr2g035965, Medtr5g056040, Medtr4g079120, Medtr2g083817, Medtr5g008370, Medtr8g069160, Medtr2g008740, Medtr3g071660, Medtr8g036830, Medtr7g026630, Medtr3g017580, Medtr8g098415,
Medtr1g492940, Medtr0003s0490, Medtr1g049370, Medtr5g097220, Medtr8g027295, Medtr3g019340, Medtr4g113390, Medtr4g100870, Medtr2g080010, Medtr3g080070, Medtr4g072155, Medtr3g081450, Medtr4g017370, Medtr8g055900, Medtr5g072020, Medtr3g096725, Medtr5g033270, Medtr7g096750, Medtr8g026770, Medtr0305s0020, Medtr8g461160, Medtr7g089470, Medtr2g019740, Medtr3g106040, Medtr1g072090,
Medtr5g022770, Medtr0041s0100, Medtr3g030840, Medtr5g084980, Medtr2g032060, Medtr5g096030, Medtr4g109270, Medtr3g081490, Medtr7g064980, Medtr0568s0010, Medtr8g045460, Medtr2g023910, Medtr4g064807, Medtr2g436370, Medtr3g067615, Medtr4g097230, Medtr7g070360, Medtr1g054655, Medtr2g020860, Medtr6g075640, Medtr3g113620, Medtr5g075490, Medtr6g460700, Medtr2g005100, Medtr1g078490,
Medtr7g092050, Medtr5g007850, Medtr1g094030, Medtr4g094738, Medtr0332s0040, Medtr8g087770, Medtr7g106120, Medtr1g106075, Medtr6g060470, Medtr5g014250, Medtr8g066955, Medtr5g010550, Medtr8g097280, Medtr5g062650, Medtr2g090855, Medtr6g037550, Medtr2g066190, Medtr4g086370, Medtr5g035000, Medtr1g032300, Medtr2g076430, Medtr8g470190, Medtr8g107640, Medtr3g112040, Medtr2g064840,
Medtr4g050170, Medtr1g066720, Medtr5g088780, Medtr7g118000, Medtr4g104620, Medtr0002s0170, Medtr3g111850, Medtr4g027310, Medtr5g061720, Medtr6g042190, Medtr7g082280, Medtr3g084550, Medtr4g015540, Medtr5g085190, Medtr1g064300, Medtr7g096210, Medtr8g106920, Medtr8g039790, Medtr8g039560, Medtr1g034050, Medtr1g105150, Medtr4g007890, Medtr1g109410, Medtr2g102570, Medtr8g086170,
Medtr5g018490, Medtr6g033615, Medtr2g011670, Medtr7g093220, Medtr3g032405, Medtr6g060430, Medtr3g051950, Medtr1g090250, Medtr2g026595, Medtr5g030580, Medtr4g094538, Medtr1g045790, Medtr5g068170, Medtr1g017130, Medtr4g057140, Medtr3g053000, Medtr8g461980, Medtr3g115370, Medtr3g465990, Medtr2g062550, Medtr3g006530, Medtr5g017830, Medtr1g116240, Medtr3g068130, Medtr5g021500,
Medtr5g025480, Medtr2g035070, Medtr0014s0390, Medtr5g077960, Medtr1g052535, Medtr3g085200, Medtr4g116290, Medtr8g028835, Medtr1g099380, Medtr5g020650, Medtr3g064250, Medtr2g043150, Medtr6g009150, Medtr6g007773, Medtr1g017290, Medtr0004s0250, Medtr1g012980, Medtr7g029095, Medtr2g011800, Medtr3g047380, Medtr5g011480, Medtr3g103410, Medtr5g083340, Medtr3g068125, Medtr8g064630,
Medtr2g043380, Medtr5g043190, Medtr3g100270, Medtr4g131900, Medtr7g061050, Medtr1g013560, Medtr1g063210, Medtr3g071150, Medtr8g107170, Medtr8g067530, Medtr7g055830, Medtr2g025200, Medtr5g031250, Medtr1678s0010, Medtr4g035960, Medtr7g055943, Medtr0009s0120, Medtr7g029505, Medtr1g116550, Medtr2g098310, Medtr5g078100, Medtr3g435550, Medtr6g018890, Medtr6g465280, Medtr1g072490,
Medtr4g091730, Medtr8g068030, Medtr1g028300, Medtr6g027110, Medtr1g053480, Medtr2g044060, Medtr8g092970, Medtr2g055760, Medtr7g111210, Medtr4g063220, Medtr7g117910, Medtr3g090160, Medtr6g089250, Medtr3g080270, Medtr8g086605, Medtr4g007220, Medtr4g124005, Medtr1g069065, Medtr2129s0010, Medtr8g080980, Medtr7g007820, Medtr0010s0220, Medtr7g013200, Medtr2g015370, Medtr1g017770,
Medtr2g020040, Medtr2g013390, Medtr0014s0210, Medtr1g057850, Medtr3g054040, Medtr2g461710, Medtr3g435150, Medtr8g093140, Medtr5g049650, Medtr5g008480, Medtr4g064200, Medtr5g014080, Medtr1g078240, Medtr1g017120, Medtr7g056373, Medtr1g074180, Medtr2g061750, Medtr7g026230, Medtr4g083510, Medtr8g107360, Medtr3g108520, Medtr3g435370, Medtr4g063190, Medtr1g041550, Medtr6g477730,
Medtr7g089305, Medtr2g048340, Medtr5g086810, Medtr5g071600, Medtr1g072270, Medtr3g095520, Medtr8g074830, Medtr7g086540, Medtr4g128980, Medtr3g448960, Medtr7g405800, Medtr2g084915, Medtr8g019730, Medtr7g104900, Medtr4g023460, Medtr2g072560, Medtr3g112130, Medtr7g068290, Medtr3g069690, Medtr4g120430, Medtr1g492600, Medtr6g080120, Medtr4g109450, Medtr1g103530, Medtr3g080010,
Medtr1g014120, Medtr2g047180, Medtr3g110028, Medtr2g089040, Medtr2g012260, Medtr4g077475, Medtr7g093490, Medtr8g042510, Medtr6g478230, Medtr5g015460, Medtr5g096000, Medtr4g117610, Medtr5g099280, Medtr8g104930, Medtr8g046610, Medtr3g063310, Medtr4g094465, Medtr2g034990, Medtr8g022130, Medtr6g080310, Medtr6g042200, Medtr8g100040, Medtr7g078930, Medtr1g074880, Medtr7g082310,
Medtr2g090355, Medtr3g013570, Medtr1g019850, Medtr2g013210, Medtr1g090580, Medtr1g036270, Medtr2g029850, Medtr7g059230, Medtr8g021350, Medtr5g087090, Medtr1g057190, Medtr1g083260, Medtr1g052505, Medtr7g084170, Medtr8g011510, Medtr3g096250, Medtr4g009510, Medtr3g026210, Medtr8g095640, Medtr2g094040, Medtr4g075550, Medtr1g021590, Medtr4g091055, Medtr3g005800, Medtr4g051350,
Medtr2g039700, Medtr2g025810, Medtr2g450840, Medtr6g008005, Medtr8g006870, Medtr1g069765, Medtr7g066320, Medtr1g026820, Medtr3g056500, Medtr5g014660, Medtr3g061630, Medtr5g007790, Medtr7g093950, Medtr1g011510, Medtr8g009710, Medtr2g061790, Medtr4g104510, Medtr8g099900, Medtr2g015790, Medtr1g039480, Medtr7g083810, Medtr5g041670, Medtr7g445270, Medtr8g038460, Medtr4g132850,
Medtr7g113420, Medtr2g078880, Medtr5g026200, Medtr1g098450, Medtr4g021835, Medtr5g009360, Medtr5g065910, Medtr0214s0040, Medtr5g005645, Medtr8g066350, Medtr3g018980, Medtr5g020890, Medtr4g064140, Medtr4g094908, Medtr8g465660, Medtr1g089600, Medtr2g087660, Medtr0092s0080, Medtr2g014490, Medtr2g103317, Medtr1g067330, Medtr5g074570, Medtr3g111510, Medtr2g064305, Medtr4g104070,
Medtr4g116460, Medtr3g006850, Medtr1g082440, Medtr8g463750, Medtr6g460640, Medtr2g087780, Medtr1g024840, Medtr2g034640, Medtr1173s0010, Medtr1g076470, Medtr3g118430, Medtr8g011480, Medtr1g009920, Medtr7g052320, Medtr2g026280, Medtr3g062050, Medtr8g105600, Medtr7g065840, Medtr7g451730, Medtr7g111060, Medtr6g089780, Medtr0182s0020, Medtr2g060750, Medtr3g040420, Medtr3g108160,
Medtr3g011920, Medtr8g039500, Medtr2g025590, Medtr3g104930, Medtr3g067890, Medtr2g068920, Medtr2g035790, Medtr8g007325, Medtr2g073520, Medtr7g028890, Medtr4g060450, Medtr3g079390, Medtr3g079640, Medtr5g070610, Medtr4g094390, Medtr8g099420, Medtr1g069695, Medtr7g056800, Medtr2g093730, Medtr7g011840, Medtr4g075450, Medtr2g016030, Medtr1g063360, Medtr6g008015, Medtr8g465130,
Medtr2g011055, Medtr5g088760, Medtr1g063920, Medtr2g014260, Medtr5g088350, Medtr7g108380, Medtr1g116260, Medtr5g036860, Medtr3g050960, Medtr8g064490, Medtr0472s0020, Medtr3g022870, Medtr8g044970, Medtr7g023280, Medtr1g064090, Medtr1g018710, Medtr7g029085, Medtr5g007480, Medtr2g084885, Medtr5g062300, Medtr5g068100, Medtr3g116840, Medtr3g087910, Medtr1g028100, Medtr2g097910,
Medtr2g033100, Medtr3g449990, Medtr4g088070, Medtr4g129420, Medtr2g026510, Medtr2g012510, Medtr4g107420, Medtr7g109420, Medtr0019s0170, Medtr7g008040, Medtr5g095830, Medtr8g086260, Medtr1g017090, Medtr3g064370, Medtr1g045430, Medtr4g068290, Medtr5g010465, Medtr3g460850, Medtr1g076590, Medtr7g445650, Medtr7g077380, Medtr8g031490, Medtr4g059720, Medtr1g026078, Medtr5g007050,
Medtr4g459350, Medtr7g090330, Medtr3g117600, Medtr2g086560, Medtr8g012700, Medtr4g116170, Medtr1g111390, Medtr6g071280, Medtr5g091200, Medtr3g084520, Medtr6g018660, Medtr4g100510, Medtr1g034500, Medtr3g463380, Medtr8g105330, Medtr4g075150, Medtr6g006700, Medtr6g033440, Medtr6g486270, Medtr1g100210, Medtr3g106420, Medtr4g061930, Medtr7g060370, Medtr1g064390, Medtr7g021110,
Medtr7g007310, Medtr7g086230, Medtr7g028870, Medtr8g016260, Medtr7g102340, Medtr1g048820, Medtr4g074240, Medtr2g450160, Medtr8g044170, Medtr5g097620, Medtr1g105750, Medtr1g035350, Medtr4g088115, Medtr4g063280, Medtr2g085280, Medtr1g089810, Medtr8g036085, Medtr1g076430, Medtr6g092850, Medtr4g063810, Medtr5g014430, Medtr8g031990, Medtr1g020050, Medtr3g101950, Medtr4g033290,
Medtr5g026790, Medtr6g033205, Medtr4g080060, Medtr5g044620, Medtr3g098230, Medtr8g010090, Medtr7g022550, Medtr7g069890, Medtr5g098230, Medtr8g051840, Medtr2g035080, Medtr8g031030, Medtr7g032360, Medtr3g063450, Medtr1g013450, Medtr3g069840, Medtr2g437050, Medtr7g073290, Medtr4g007740, Medtr1g111450, Medtr1g115215, Medtr1g081870, Medtr7g022330, Medtr3g093000, Medtr2g438180,
Medtr1g075880, Medtr8g027840, Medtr2g044330, Medtr6g079300, Medtr6g089370, Medtr1g059580, Medtr8g469780, Medtr7g080820, Medtr1g090180, Medtr6g036920, Medtr5g065550, Medtr3g101660, Medtr8g062270, Medtr3g090900, Medtr7g095160, Medtr7g114260, Medtr4g108350, Medtr8g089380, Medtr8g007135, Medtr4g094630, Medtr0654s0010, Medtr7g021900, Medtr8g013810, Medtr8g089820, Medtr1611s0010,
Medtr8g094010, Medtr5g007820, Medtr2g095400, Medtr2g021820, Medtr8g088410, Medtr7g087490, Medtr4g019260, Medtr7g066840, Medtr3g116470, Medtr4g092565, Medtr7g089320, Medtr1g012600, Medtr6g013040, Medtr5g023865, Medtr3g109880, Medtr8g005285, Medtr1g072220, Medtr4g010145, Medtr5g019610, Medtr7g113800, Medtr5g096680, Medtr4g113080, Medtr7g077610, Medtr8g103930, Medtr1g082410,
Medtr3g007370, Medtr2g076130, Medtr2g036890, Medtr2g090555, Medtr7g009960, Medtr0024s0060, Medtr4g117620, Medtr1g116520, Medtr1g116900, Medtr4g026620, Medtr7g006380, Medtr3g450940, Medtr7g096390, Medtr7g060270, Medtr1g109700, Medtr5g083680, Medtr5g009560, Medtr2g041440, Medtr8g099535, Medtr8g091680, Medtr5g096430, Medtr1g102470, Medtr3g104400, Medtr6g017155, Medtr7g098740,
Medtr8g442610, Medtr8g014490, Medtr3g109630, Medtr3g060870, Medtr7g076530, Medtr2g078610, Medtr4g133760, Medtr8g028250, Medtr1g023110, Medtr8g013980, Medtr1g009890, Medtr7g059480, Medtr4g133385, Medtr0037s0060, Medtr1g078380, Medtr5g066450, Medtr2g040650, Medtr6g081300, Medtr7g079780, Medtr2g076320, Medtr2g102850, Medtr3g117680, Medtr3g067610, Medtr3g012200, Medtr0029s0220,
Medtr7g009670, Medtr3g101730, Medtr4g005900, Medtr2g450220, Medtr8g061040, Medtr6g086645, Medtr4g127810, Medtr1g097890, Medtr4g035510, Medtr3g108650, Medtr5g007870, Medtr0627s0010, Medtr2g049780, Medtr4g049620, Medtr4g073650, Medtr5g024880, Medtr1g090663, Medtr5g048890, Medtr1g076290, Medtr2g009410, Medtr1g071450, Medtr8g085760, Medtr5g074360, Medtr2g025210, Medtr8g089730
